Organism: Cucumis sativus L.
Source: MapMan bin assignment (PLAZA 5.0)

Genes assigned to this bin (1):
- CsaV3_2G003650

MapMan bin: Cellular respiration > glycolysis > cytosolic glycolysis > glyceraldehyde 3-phosphate dehydrogenase activities > NADP-dependent glyceraldehyde 3-phosphate dehydrogenase
Identifier: 2.1.1.4.2
Parent bin: Cellular respiration > glycolysis > cytosolic glycolysis > glyceraldehyde 3-phosphate dehydrogenase activities
